L-isoleucine biosynthesis in Alicyclobacillus hesperidum

Class: Amino-acid biosynthesis. Proteins placed by automatic annotation (unreviewed entries).

Sub-pathway: 2-oxobutanoate from pyruvate
Step 1 of 3: (R)-citramalate synthase (EC 2.3.3.21). Genes: SAMN04489725_103234 (A0A1H2S1L9)
  pyruvate + acetyl-CoA + H2O = (3R)-citramalate + CoA + H(+) [RHEA:19045]

Sub-pathway: L-isoleucine from 2-oxobutanoate
Step 1 of 4: acetolactate synthase (EC 2.2.1.6). Genes: SAMN04489725_101178 (A0A1H2QAM8), SAMN04489725_101179 (A0A1H2QAP5)
  2 pyruvate + H(+) = (2S)-2-acetolactate + CO2 [RHEA:25249]
Step 2 of 4: ketol-acid reductoisomerase (NADP(+)) (EC 1.1.1.86); ketol-acid reductoisomerase [NAD(P)(+)] (EC 1.1.1.383). Genes: ilvC (SAMN04489725_101177, A0A1H2QCZ2)
  (2R)-2,3-dihydroxy-3-methylbutanoate + NADP(+) = (2S)-2-acetolactate + NADPH + H(+) [RHEA:22068]
  (2R,3R)-2,3-dihydroxy-3-methylpentanoate + NADP(+) = (S)-2-ethyl-2-hydroxy-3-oxobutanoate + NADPH + H(+) [RHEA:13493]
Step 3 of 4: dihydroxy-acid dehydratase (EC 4.2.1.9). Genes: ilvD (SAMN04489725_101180, A0A1H2QBP3)
  (2R,3R)-2,3-dihydroxy-3-methylpentanoate = (S)-3-methyl-2-oxopentanoate + H2O [RHEA:27694]
  (2R)-2,3-dihydroxy-3-methylbutanoate = 3-methyl-2-oxobutanoate + H2O [RHEA:24809]
Step 4 of 4: branched-chain-amino-acid transaminase (EC 2.6.1.42). Genes: ilvE (SAMN04489725_101181, A0A1H2QAV1)
  L-valine + 2-oxoglutarate = 3-methyl-2-oxobutanoate + L-glutamate [RHEA:24813]
  L-isoleucine + 2-oxoglutarate = (S)-3-methyl-2-oxopentanoate + L-glutamate [RHEA:24801]
  L-leucine + 2-oxoglutarate = 4-methyl-2-oxopentanoate + L-glutamate [RHEA:18321]
